Organism: Glycine max
Source: MapMan bin assignment (MapMan store resource 533)

Genes assigned to this bin (7):
- LOC100305680 (uncharacterized LOC100305680)
- LOC100500437 (RAN GTPase 3)
- LOC100775298 (GTP-binding nuclear protein Ran-1-like)
- LOC100801379 (GTP-binding nuclear protein Ran-3)
- LOC100813067 (GTP-binding nuclear protein Ran-3)
- LOC100813605 (GTP-binding nuclear protein Ran-3)
- LOC100814146 (GTP-binding nuclear protein Ran-3)

MapMan bin: Protein translocation > nucleus > nucleocytoplasmic transport > RAN GTPase cycle > GTPase (Ran)
Identifier: 23.5.2.3.1
Parent bin: Protein translocation > nucleus > nucleocytoplasmic transport > RAN GTPase cycle
